Cysteine and methionine metabolism - Kalymmatonema gypsitolerans
KEGG pathway scys00270
Organism: Kalymmatonema gypsitolerans (Prokaryotes > Bacteria > Cyanobacteriota > Kalymmatonema)
Projected from a reference pathway through KEGG orthologs, so not all of it need apply to this organism.
Only part of this genome's gene assignments is listed here.
Class: Metabolism > Amino acid metabolism

Cysteine and methionine are sulfur-containing amino acids. Cysteine is synthesized from serine through different pathways in different organism groups. In bacteria and plants, cysteine is converted from serine (via acetylserine) by transfer of hydrogen sulfide. In animals, methionine-derived homocysteine is used as sulfur source and its condensation product with serine (cystathionine) is converted to cysteine. Cysteine is metabolized to pyruvate in multiple routes. Methionine is an essential amino acid, which animals cannot synthesize. In bacteria and plants, methionine is synthesized from aspartate. S-Adenosylmethionine (SAM), synthesized from methionine and ATP, is a methyl group donor in many important transfer reactions including DNA methylation for regulation of gene expression. SAM may also be used to regenerate methionine in the methionine salvage pathway.

## Cysteine biosynthesis, serine => cysteine (module M00021, complete in this genome)
1. L-Serine <=> O-Acetyl-L-serine. L-Serine + Acetyl-CoA <=> O-Acetyl-L-serine + CoA (R00586, EC 2.3.1.30). Catalysed by serine O-acetyltransferase: NIES4073_67530.
2. O-Acetyl-L-serine + Hydrogen sulfide => L-Cysteine. O-Acetyl-L-serine + Hydrogen sulfide <=> L-Cysteine + Acetate (R00897, EC 2.5.1.47). Catalysed by cysteine synthase: NIES4073_33730, NIES4073_78950.

## Further reactions
  S-Adenosyl-L-methionine => S-Adenosylmethioninamine. S-Adenosyl-L-methionine + H+ <=> S-Adenosylmethioninamine + CO2 (R00178, EC 4.1.1.50). Catalysed by S-adenosylmethionine decarboxylase: NIES4073_24970.
  S-Adenosylmethioninamine => 5'-Methylthioadenosine. S-Adenosylmethioninamine + Putrescine <=> 5'-Methylthioadenosine + Spermidine (R01920, EC 2.5.1.16). Catalysed by spermidine synthase: speE (NIES4073_24960).
  S-Methyl-5-thio-D-ribose 1-phosphate <=> S-Methyl-5-thio-D-ribulose 1-phosphate (R04420, EC 5.3.1.23). Catalysed by methylthioribose-1-phosphate isomerase: NIES4073_55830.
  L-Aspartate => 4-Phospho-L-aspartate. ATP + L-Aspartate <=> ADP + 4-Phospho-L-aspartate (R00480, EC 2.7.2.4). Catalysed by aspartate kinase: NIES4073_44230.
  2-Oxobutanoate <=> (S)-2-Aminobutanoate. (S)-2-Aminobutanoate + 2-Oxoglutarate <=> 2-Oxobutanoate + L-Glutamate (R10991, EC 2.6.1.42). Catalysed by branched-chain amino acid aminotransferase: ilvE (NIES4073_14670).
  3-Sulfino-L-alanine => 3-Sulfinylpyruvate. 3-Sulfino-L-alanine + 2-Oxoglutarate <=> 3-Sulfinylpyruvate + L-Glutamate (R02619, EC 2.6.1.1). Catalysed by aspartate aminotransferase: NIES4073_18360.
  L-Cysteine <=> Mercaptopyruvate. L-Cysteine + 2-Oxoglutarate <=> Mercaptopyruvate + Glutamate (R00896, EC 2.6.1.1). Catalysed by aspartate aminotransferase: NIES4073_18360.
  L-Cysteate <=> 3-Sulfopyruvate. L-Cysteate + 2-Oxoglutarate <=> 3-Sulfopyruvate + L-Glutamate (R02433, EC 2.6.1.1). Catalysed by aspartate aminotransferase: NIES4073_18360.
  3-Phosphonooxypyruvate <=> 3-Phospho-D-glycerate. 3-Phospho-D-glycerate + NAD+ <=> 3-Phosphonooxypyruvate + NADH + H+ (R01513, EC 1.1.1.95). Catalysed by D-3-phosphoglycerate dehydrogenase / 2-oxoglutarate reductase: NIES4073_40930.
  O-Phospho-L-serine => L-Cysteine. O-Phospho-L-serine + Hydrogen sulfide <=> L-Cysteine + Orthophosphate (R07274, EC 2.5.1.47). Catalysed by cysteine synthase: NIES4073_33730, NIES4073_78950.
  (2R)-3-Sulfolactate <=> 3-Sulfopyruvate. (2R)-3-Sulfolactate + NAD+ <=> 3-Sulfopyruvate + NADH + H+ (R07136, EC 1.1.1.37). Catalysed by malate dehydrogenase: NIES4073_71490.

## Modules complete in this genome
  Cysteine biosynthesis, serine => cysteine (M00021)
